EMBL GEMs Paracoccus denitrificans PD1222: Aromatic Compounds Degradation, B Ketoadipate pathway
Organism: Paracoccus denitrificans PD1222
12 reactions and 17 genes.
The model file names no subsystems; reactions are grouped by the subsystem or pathway that their identifiers have in BiGG, VMH, KEGG or MetaCyc, so a group may be only a fragment of its pathway.

1. 4 hydroxybenzoate NADPHoxygen oxidoreductase  3 hydroxylating, EC 1.14.13.33
   4-Hydroxybenzoate + H+ + NADPH + O2 → H2O + NADP+ + 3,4-Dihydroxybenzoate  (cytosol)
   Genes: pobA [WP_011749736_1]

2. Protocatechuate 3 4 dioxygenase, EC 1.13.11.3
   O2 + 3,4-Dihydroxybenzoate → 2 H+ + Cis,cis-Butadiene-1,2,4-tricarboxylate  (cytosol)
   Genes: pcaH [WP_011749739_1] and EO213_RS17725 [WP_011749740_1]

3. MUCCY kt, EC 5.5.1.2
   H+ + Cis,cis-Butadiene-1,2,4-tricarboxylate → 4-Carboxymuconolactone  (cytosol)
   Genes: WP_081465081.1

4. 4CMLCL kt, EC 4.1.1.44
   H+ + 4-Carboxymuconolactone → CO2 + 5-Oxo-4,5-dihydrofuran-2-acetate  (cytosol)
   Genes: pcaC [WP_011749738_1]

5. Mucolactone isomerase, EC 5.3.3.4
   Mucolactone ⇌ 5-Oxo-4,5-dihydrofuran-2-acetate  (cytosol)
   Genes: catC [WP_011747500_1]

6. 3-oxoadipate enol-lactone hydrolase, EC 3.1.1.24
   H2O + 5-Oxo-4,5-dihydrofuran-2-acetate → H+ + 3-Oxoadipate  (cytosol)
   Genes: pcaD [WP_011747507_1] or pcaD [WP_011749737_1]

7. 3-oxoadipate CoA-transferase, EC 2.8.3.6
   Succinyl-CoA + 3-Oxoadipate → 3-Oxoadipyl-CoA + Succinate  (cytosol)
   Genes: EO213_RS24275 [WP_011751238_1] and EO213_RS24280 [WP_011751239_1]

8. Benzoate 1,2-dioxygenase, EC 1.14.12.10
   H+ + NADH + O2 + Benzoate → NAD+ + Cis-1,2-Dihydroxycyclohexa-3,5-diene-1-carboxylate  (cytosol)
   Genes: (benB [WP_011747503_1] and benC [WP_011747504_1]) or (EO213_RS13835 [WP_011747502_1] and benB [WP_011747503_1] and benC [WP_011747504_1])

9. 1,2-dihydrodihydroxybenzoate dehydrogenase, EC 1.3.1.25
   NAD+ + Cis-1,2-Dihydroxycyclohexa-3,5-diene-1-carboxylate → CO2 + NADH + Catechol  (cytosol)
   Genes: benD [WP_011747505_1]

10. Catechol 1,2-dioxygenase;, EC 1.13.11.1
   O2 + Catechol → 2 H+ + Cis,cis-Muconate  (cytosol)
   Genes: catA [WP_011747501_1]

11. Muconate cycloisomerase, EC 5.5.1.1
   H+ + Cis,cis-Muconate ⇌ Mucolactone  (cytosol)
   Genes: EO213_RS13820 [WP_011747499_1] or hpbD [WP_011747512_1]

12. VanillinNAD oxidoreductase, EC 1.2.1.67
   H2O + NAD+ + Vanillin → 2 H+ + NADH + Vanillate  (cytosol)
   Genes: EO213_RS08800 [WP_011746529_1]

Genes: EO213_RS24275, EO213_RS24280, pcaC, pobA, benB, benC, EO213_RS13835, benD, catA, EO213_RS13820, hpbD, WP_081465081.1, catC, pcaD, pcaH, EO213_RS17725, EO213_RS08800